Organism: Calamus simplicifolius
Source: MapMan bin assignment (PLAZA 5.0)

Genes assigned to this bin (1):
- CALSI_Maker00048418

MapMan bin: Protein modification > targeting peptide maturation > endomembrane system > gamma secretase complex > component APH1
Identifier: 18.11.1.5.4
Parent bin: Protein modification > targeting peptide maturation > endomembrane system > gamma secretase complex
